EMBL GEMs Fimbriimonas ginsengisoli Gsoil 348: Aromatic Compound degradation
Organism: Fimbriimonas ginsengisoli Gsoil 348
12 reactions and 2 genes.
The model file names no subsystems; reactions are grouped by the subsystem or pathway that their identifiers have in BiGG, VMH, KEGG or MetaCyc, so a group may be only a fragment of its pathway.

1. Benzyl alcohol dehydrogenase (BZALDH), EC 1.1.1.90
   NAD+ + Benzyl alcohol <=> H+ + NADH + Benzaldehyde  (cytosol)

2. Benzaldehyde dehydrogenase (BZDH), EC 1.2.1.29
   H2O + NAD+ + Benzaldehyde => 2 H+ + NADH + Benzoate  (cytosol)
   Genes: WP_084179634.1

3. Succinyl:benzoate CoA transferase (SUCBZT1)
   4 H+ + Succinyl-CoA + Benzoate <=> Succinate + Benzoyl-CoA  (cytosol)
   Genes: WP_025229459.1

4. Benzoylsuccinyl-CoA thiolase (BSCT)
   CoA + 4 H+ + O-Succinylbenzoyl-CoA <=> Succinyl-CoA + Benzoyl-CoA  (cytosol)

5. Benzylsuccinate CoA-transferase (BZSCT), EC 2.8.3.15
   Succinyl-CoA + Benzylsuccinate <=> Succinate + Benzylsuccinyl-CoA  (cytosol)

6. Succinyl:4-hydroxybenzoate CoA transferase (SUCBZT2)
   4-Hydroxybenzoate + Succinyl-CoA <=> Succinate + 4 hydroxybenoyl CoA  (cytosol)
   Genes: WP_025229459.1

7. 4-hydroxybenzoylCoA reducatse (4HBZR)
   6 H+ + 4 hydroxybenoyl CoA + Ferredoxin (reduced form 4:2) => H2O + Benzoyl-CoA + Ferredoxin (oxidized form 4:2)  (cytosol)

8. Benzylsuccinyl-CoA dehydrogenase (BZSCD)
   FADH2 + E-Phenylitaconyl-CoA => FAD + Benzylsuccinyl-CoA  (cytosol)

9. Benzylsuccinate synthase (BZSS), EC 4.1.99.11
   Fumarate + Toluene <=> Benzylsuccinate  (cytosol)

10. Phenylitaconyl-CoA hydratase (PICH), EC 4.2.1.-
   H2O + E-Phenylitaconyl-CoA <=> (Hydroxymethylphenyl)succinyl-CoA  (cytosol)

11. 2-[hydroxy(phenyl)methyl]-succinyl-CoA dehydrogenase (HMPSCD)
   NAD+ + (Hydroxymethylphenyl)succinyl-CoA <=> H+ + NADH + O-Succinylbenzoyl-CoA  (cytosol)

12. VNDH 2 (VNDH_2), EC 1.2.1.64
   H2O + NAD+ + 4-Hydroxybenzaldehyde => 4-Hydroxybenzoate + 2 H+ + NADH  (cytosol)
   Genes: WP_084179634.1

Genes: WP_084179634.1, WP_025229459.1